S-adenosyl-L-methionine cycle II

Organism: Musa acuminata
Source: BananaCyc enzyme list, placed on PMN pathways by enzyme name (computationally predicted pathway/genome database)

Reaction steps:
1. ATP + L-methionine + H2O => S-adenosyl-L-methionine + phosphate + diphosphate (EC 2.5.1.6; S-ADENMETSYN-RXN)
   enzyme: methionine adenosyltransferase, encoded by MA05_G23390, MA05_G23980, MA01_G06520, MA05_G28480, MA01_G09270, MA11_G24630, MA01_G11680, MA03_G12530, MA07_G02100, MA02_G09900, MA08_G06060, MA03_G08390
   follows step 4
2. S-adenosyl-L-methionine + a demethylated methyl acceptor => S-adenosyl-L-homocysteine + a methylated methyl acceptor + H+ (EC 2.1.1; RXN-7605)
   no enzyme is linked to this step in the database
3. S-adenosyl-L-homocysteine + H2O => L-homocysteine + adenosine (EC 3.3.1.1; ADENOSYLHOMOCYSTEINASE-RXN)
   enzyme: adenosylhomocysteinase, encoded by MA06_G08140, MA08_G16380, MA09_G01600
4. 5-methyltetrahydropteroyl tri-L-glutamate + L-homocysteine => tetrahydropteroyl tri-L-glutamate + L-methionine (EC 2.1.1.14; HOMOCYSMET-RXN)
   enzyme: cobalamin-independent homocysteine transmethylase, encoded by MA07_G01550, MA04_G28070, MA04_G29240, MA05_G02670

Genes (19): MA05_G23390, MA05_G23980, MA01_G06520, MA05_G28480, MA01_G09270, MA11_G24630, MA01_G11680, MA03_G12530, MA07_G02100, MA02_G09900, MA08_G06060, MA03_G08390, MA06_G08140, MA08_G16380, MA09_G01600, MA07_G01550, MA04_G28070, MA04_G29240, MA05_G02670

Identifier: PWY-5041
Synonyms: activated methyl cycle; SAM cycle
Pathway class: S-adenosyl-L-methionine Biosynthesis
Evidence in the reference record: computational

Summary (from the reference record of this pathway):
About 20% of methionine is used as a building block of proteins, and the rest of the methionine pool is converted to S-adenosyl-L-methionine (SAM) which is a methyl donor used for many cellular transmethylation reactions. Utilization of the methyl group of SAM is coupled by recycling of the homocysteinyl moiety and regeneration of methionine via the S-adenosyl-L-methionine cycle II (SAM cycle), also known as the activated methyl cycle. Within the SAM cycle, upon donating the methyl group, SAM is converted to S-adenosyl-L-homocysteine (SAH). SAH is then hydrolyzed to homocysteine by SAH hydrolase. The SAH hydrolase reaction is reversible and the equilibrium favors the synthesis of SAH not the hydrolysis of SAH. Thus removal of the hydrolysis products, homocysteine and adenosine, is critical to continual the SAM cycle, which is achieved by metabolizing homocysteine to methione via methione synthase. SAM is then regenerated from methionine to finish the cycle. The pathway is believed to occur universally in many organisms and is located in the cytosol[PMID 15024005]. The SAM cycle was shown to operate in young tea leaves where caffeine biosynthesis also occurs. The methyl group donated by SAM and the adenosine released from SAH were both incorporated to caffeine [PMID 11418110]. The methyl group is used in the three N-methylation steps of caffeine biosynthesis, whereas adenosine is one of the sources of the purine ring of caffeine.
